Organism: Magnolia biondii
Source: MapMan bin assignment (PLAZA 5.0)

Genes assigned to this bin (3):
- MBI10_g42609_MAGBIO
- MBI10_g47709_MAGBIO
- MBI10_g46354_MAGBIO

MapMan bin: Protein modification > acetylation > NatC N-terminal acetylase complex > catalytic component NAA30
Identifier: 18.2.3.1
Parent bin: Protein modification > acetylation > NatC N-terminal acetylase complex
